miR-147 (seed UGUGCGG)
Macaca mulatta, TargetScanHuman 8.0

Members: mml-miR-147b GUGUGCGGAAGUGCUUCUGCU

Method: default predictions from seed matches in 3' UTRs; a lower score predicts stronger repression; sites lie in this species' sequence aligned to the human 3' UTR, and genes are matched by the human symbol

Cumulative weighted context++ score -0.4 or lower (3):
KCNA3, C14H11orf87, COXFA4

Score from -0.4 to -0.2 (7):
- B4GALT5 (beta-1,4-galactosyltransferase 5)
- BDNF (brain derived neurotrophic factor)
- CCDC9B (coiled-coil domain containing 9B)
- DIMT1 (DIM1 rRNA methyltransferase and ribosome maturation factor)
- HIPK2 (homeodomain interacting protein kinase 2)
- PPTC7 (protein phosphatase targeting COQ7)
- UBE2N (ubiquitin conjugating enzyme E2 N)

Score weaker than -0.2, or not scored (6):
- CLCN6 (chloride voltage-gated channel 6)
- CPEB2 (cytoplasmic polyadenylation element binding protein 2)
- KMT2D (lysine methyltransferase 2D)
- MEF2A (myocyte enhancer factor 2A)
- MID1IP1 (MID1 interacting protein 1)
- RAP2B (RAP2B, member of RAS oncogene family)
